L-methionine biosynthesis via de novo pathway in Prochlorococcus marinus str. NATL2A

Class: Amino-acid biosynthesis. Proteins placed by automatic annotation (unreviewed entries).

Sub-pathway: L-homoserine from L-aspartate
Step 1 of 3: aspartate kinase (EC 2.7.2.4). Genes: PMN2A_1246 (Q46IE2)
  L-aspartate + ATP = 4-phospho-L-aspartate + ADP [RHEA:23776]
Step 2 of 3: aspartate-semialdehyde dehydrogenase (EC 1.2.1.11). Genes: asd (PMN2A_1252, Q46ID6)
  L-aspartate 4-semialdehyde + phosphate + NADP(+) = 4-phospho-L-aspartate + NADPH + H(+) [RHEA:24284]
Step 3 of 3: homoserine dehydrogenase (EC 1.1.1.3). Genes: PMN2A_0702 (Q46JY5)
  L-homoserine + NADP(+) = L-aspartate 4-semialdehyde + NADPH + H(+) [RHEA:15761]

Sub-pathway: L-methionine from L-homocysteine (MetH route)
Step 1 of 1: methionine synthase (EC 2.1.1.13). Genes: PMN2A_0333 (Q46L03)
  (6S)-5-methyl-5,6,7,8-tetrahydrofolate + L-homocysteine = (6S)-5,6,7,8-tetrahydrofolate + L-methionine [RHEA:11172]

Sub-pathway: O-acetyl-L-homoserine from L-homoserine
Step 1 of 1: homoserine O-acetyltransferase (EC 2.3.1.31). Genes: metAA (PMN2A_0084, Q46LQ2)
  L-homoserine + acetyl-CoA = O-acetyl-L-homoserine + CoA [RHEA:13701]
